L-isoleucine biosynthesis in Chimaeribacter coloradensis

Class: Amino-acid biosynthesis. Proteins placed by automatic annotation (unreviewed entries).

Sub-pathway: 2-oxobutanoate from L-threonine
Step 1 of 1: threonine ammonia-lyase (EC 4.3.1.19). Genes: ilvA (CYR32_18565, A0A2N5DUJ7)
  L-threonine = 2-oxobutanoate + NH4(+) [RHEA:22108]

Sub-pathway: L-isoleucine from 2-oxobutanoate
Step 1 of 4: acetolactate synthase (EC 2.2.1.6). Genes: CYR32_18545 (A0A2N5DUK1), CYR32_05760 (A0A2N5E9A5), CYR32_05765 (A0A2N5E9R1)
  2 pyruvate + H(+) = (2S)-2-acetolactate + CO2 [RHEA:25249]
Step 2 of 4: ketol-acid reductoisomerase (NADP(+)) (EC 1.1.1.86); ketol-acid reductoisomerase [NAD(P)(+)] (EC 1.1.1.383). Genes: ilvC (CYR32_18575, A0A2N5DUK2)
  (2R)-2,3-dihydroxy-3-methylbutanoate + NADP(+) = (2S)-2-acetolactate + NADPH + H(+) [RHEA:22068]
  (2R,3R)-2,3-dihydroxy-3-methylpentanoate + NADP(+) = (S)-2-ethyl-2-hydroxy-3-oxobutanoate + NADPH + H(+) [RHEA:13493]
Step 3 of 4: dihydroxy-acid dehydratase (EC 4.2.1.9). Genes: ilvD (CYR32_18560, A0A2N5DUM1)
  (2R,3R)-2,3-dihydroxy-3-methylpentanoate = (S)-3-methyl-2-oxopentanoate + H2O [RHEA:27694]
  (2R)-2,3-dihydroxy-3-methylbutanoate = 3-methyl-2-oxobutanoate + H2O [RHEA:24809]
Step 4 of 4: branched-chain-amino-acid transaminase (EC 2.6.1.42). Genes: ilvE (CYR32_18555, A0A2N5DUI9)
  L-isoleucine + 2-oxoglutarate = (S)-3-methyl-2-oxopentanoate + L-glutamate [RHEA:24801]
  L-valine + 2-oxoglutarate = 3-methyl-2-oxobutanoate + L-glutamate [RHEA:24813]
  L-leucine + 2-oxoglutarate = 4-methyl-2-oxopentanoate + L-glutamate [RHEA:18321]
